# Cell cycle organisation > mitosis and meiosis > metaphase to anaphase transition > Anaphase-Promoting Complex/Cyclosome (APC/C)-dependent ubiquitination > APC/C E3 ubiquitin protein ligase complex > arc lamp subcomplex > component APC3

Organism: Utricularia gibba
Source: MapMan bin assignment (PLAZA 5.0)

Genes assigned to this bin (2):
- unitig_62.g23581
- unitig_63.g29476

Identifier: 13.3.3.1.1.2.1
Parent bin: Cell cycle organisation > mitosis and meiosis > metaphase to anaphase transition > Anaphase-Promoting Complex/Cyclosome (APC/C)-dependent ubiquitination > APC/C E3 ubiquitin protein ligase complex > arc lamp subcomplex
